Pathway: Phototransduction - Vidua macroura (Pin-tailed whydah)
KEGG pathway vmc04744
Organism: Vidua macroura (Pin-tailed whydah) (Eukaryotes > Animals > Birds > Passeriformes)
The steps and any description are KEGG's general ones. This genome's genes are matched to them by orthology.
Only part of this genome's gene assignments is listed here.
Class: Organismal Systems > Sensory system

## Interactions and regulation (reference wiring, genes placed by orthology)
- Calcium cation binds GUCA1C group (GUCA1C, GUCA1B, GUCA1A, 128807075 [GUCA1]).
- Calcium cation binds CALM2 group (CALM2, CALM1, CALML4, 128808162 [CALM]).
- CALM2 group inhibits CNGA1.
- 3',5'-Cyclic GMP binds CNGA1.
- GRK7 inhibits RHO/128818601 [RHO] by phosphorylation.
- RHO/128818601 [RHO] activates GNB1.
- GNB1 activates PDE6B/PDE6G.
- SAG inhibits RHO/128818601 [RHO].
- 128816994 [RGS9] inhibits GNB1.
- Magnesium cation binds GUCA1C group.
- RHO/128818601 [RHO] binds 11-cis-Retinal.
- Retinal binds RHO/128818601 [RHO].
- 3',5'-Cyclic GMP dissociates from CNGA1.

## Genes
- GRK7 (128812025): rhodopsin kinase [K00909; EC 2.7.11.14]
- CALM2 (128804754): calmodulin [K02183]
- 128808162: calmodulin [K02183]
- CALM1 (128808702): calmodulin [K02183]
- CALML4 (128813480): calmodulin [K02183]
- RHO (128813849): rhodopsin [K04250]
- 128818601: rhodopsin [K04250]
- GNB1 (128818234): guanine nucleotide-binding protein G(I)/G(S)/G(T) subunit beta-1 [K04536]
- CNGA1 (128806559): cyclic nucleotide gated channel alpha 1 [K04948]
- GUCA1C (128803541): guanylate cyclase activator 1 [K08328]
- 128807075: guanylate cyclase activator 1 [K08328]
- GUCA1B (128818720): guanylate cyclase activator 1 [K08328]
- GUCA1A (128818753): guanylate cyclase activator 1 [K08328]
- SLC24A1 (128813178): solute carrier family 24 (sodium/potassium/calcium exchanger), member 1 [K13749]
- PDE6B (128821436): rod cGMP-specific 3',5'-cyclic phosphodiesterase subunit beta [K13756; EC 3.1.4.35]
- PDE6G (128816978): retinal rod rhodopsin-sensitive cGMP 3',5'-cyclic phosphodiesterase subunit gamma [K13759]
- 128816994: regulator of G-protein signaling 9 [K13765]
- SAG (128812339): S-arrestin [K19627]
